Organism: Solanum tuberosum
Source: MapMan bin assignment (PLAZA 5.0)

Genes assigned to this bin (1):
- LOC102594103 (15.7 kDa heat shock protein, peroxisomal)

MapMan bin: Protein homeostasis > protein quality control > smallHsp holdase chaperone activities > class-PX protein
Identifier: 19.1.8.10
Parent bin: Protein homeostasis > protein quality control > smallHsp holdase chaperone activities
